Organism: Arabidopsis thaliana
Source: MapMan bin assignment (Mercator4 X4, Ensembl Plants 39)

Genes assigned to this bin (3):
- POK1 (phragmoplast orienting kinesin 1)
- AT3G44050 (P-loop containing nucleoside triphosphate hydrolases superfamily protein)
- POK2 (phragmoplast orienting kinesin 2)

MapMan bin: Cell cycle > cytokinesis > phragmoplast microtubule organization > Kinesin-12 phragmoplast integrity regulator
Identifier: 13.4.3.7
Parent bin: Cell cycle > cytokinesis > phragmoplast microtubule organization
